CTP biosynthesis via de novo pathway in Oriolus oriolus

Class: Pyrimidine metabolism. Proteins placed by automatic annotation (unreviewed entries).

Sub-pathway: CTP from UDP
Step 2 of 2: CTP synthase (glutamine hydrolyzing) (EC 6.3.4.2). Genes: Ctps2 (ORIORI_R08747, A0A7L1P785), Ctps1 (ORIORI_R14228, A0A7L1PZW5)
  UTP + L-glutamine + ATP + H2O = CTP + L-glutamate + ADP + phosphate + 2 H(+) [RHEA:26426]
